Organism: Lotus japonicus
Source: MapMan bin assignment (MapMan store resource 543)

Genes assigned to this bin (1):
- lotjagi5g1v0352900

MapMan bin: Cytoskeleton organisation > actin and tubulin folding > Prefoldin co-chaperone complex > component PFD5
Identifier: 20.3.2.5
Parent bin: Cytoskeleton organisation > actin and tubulin folding > Prefoldin co-chaperone complex
